Organism: Nesterenkonia xinjiangensis. Proteins placed by automatic annotation (unreviewed entries).

Sub-pathway: L-leucine from 3-methyl-2-oxobutanoate
Step 1 of 4: 2-isopropylmalate synthase (EC 2.3.3.13). Genes: leuA (HNR09_002853, A0A7Z0GNV6)
  3-methyl-2-oxobutanoate + acetyl-CoA + H2O = (2S)-2-isopropylmalate + CoA + H(+) [RHEA:21524]
Step 2 of 4: 3-isopropylmalate dehydratase (EC 4.2.1.33). Genes: leuD (HNR09_002733, A0A7Z0GNL9), leuC (HNR09_002732, A0A7Z0GQ97)
  (2R,3S)-3-isopropylmalate = (2S)-2-isopropylmalate [RHEA:32287]
Step 4 of 4: branched-chain-amino-acid transaminase (EC 2.6.1.42). Genes: HNR09_002723 (A0A7Z0KD60)
  L-isoleucine + 2-oxoglutarate = (S)-3-methyl-2-oxopentanoate + L-glutamate [RHEA:24801]
  L-valine + 2-oxoglutarate = 3-methyl-2-oxobutanoate + L-glutamate [RHEA:24813]
  L-leucine + 2-oxoglutarate = 4-methyl-2-oxopentanoate + L-glutamate [RHEA:18321]

Pathway: L-leucine biosynthesis (amino-acid biosynthesis) in Nesterenkonia xinjiangensis.
